A KEGG organism pathway
Organism: Teichococcus cervicalis (Prokaryotes > Bacteria > Alphaproteobacteria > Roseomonas)
Genes are placed on KEGG's reference pathway by orthology. The organism may not use every step.

## Reactions
  15-cis-Phytoene => all-trans-Phytofluene. 15-cis-Phytoene + Acceptor <=> all-trans-Phytofluene + Reduced acceptor (R09692, EC 1.3.99.28, 1.3.99.29, 1.3.99.31). Catalysed by phytoene desaturase: crtI (PFY06_03205).
  all-trans-Phytofluene => all-trans-zeta-Carotene. all-trans-Phytofluene + Acceptor <=> all-trans-zeta-Carotene + Reduced acceptor (R04787, EC 1.3.99.28, 1.3.99.29, 1.3.99.31). Catalysed by phytoene desaturase: crtI.
  all-trans-zeta-Carotene => all-trans-Neurosporene. all-trans-zeta-Carotene + Reduced acceptor + Oxygen <=> all-trans-Neurosporene + 2 H2O + Acceptor (R04798, EC 1.3.99.26, 1.3.99.28, 1.3.99.31). Catalysed by phytoene desaturase: crtI.
  all-trans-Neurosporene => Lycopene. all-trans-Neurosporene + Reduced acceptor + Oxygen <=> Lycopene + Acceptor + 2 H2O (R04800, EC 1.3.99.26, 1.3.99.31). Catalysed by phytoene desaturase: crtI.

The pathway described above: Carotenoid biosynthesis - Teichococcus cervicalis
KEGG pathway rcv00906
Class: Metabolism > Metabolism of terpenoids and polyketides
